triacylglycerol degradation

Organism: Spirodela polyrhiza
Source: SpirodelaCyc enzyme list, placed on PMN pathways by enzyme name (computationally predicted pathway/genome database)

Identifier: LIPAS-PWY
Synonyms: triacylglyceride degradation; triacylglycerol hydrolysis; lipolysis
Pathway class: Fatty Acid and Lipid Degradation
Linked pathways: a 1-monoglyceride -> monoacylglycerol metabolism; a triglyceride -> diacylglycerol and triacylglycerol biosynthesis
Evidence in the reference record: computational

Summary (from the reference record of this pathway):
Triacylglycerol (TAG) degradation is critical to many plants for which lipids rather than carbohydrates are the major seed storage reserves. The breakdown of the seed storage lipid provides carbon skeletons and energy that can drive postgerminative plant growth before the plant root system and photosynthetic capacity are fully established. TAG degradation occurs in the seed oil body where TAG is deposited and stored. The liberated free fatty acids are transported to glyoxysomes where they are converted to acetyl-CoAs via the beta oxidation pathway (fatty acid β-oxidation II (peroxisome)). The acetyl-CoAs are eventually converted to carbohydrates via glyoxylate cycle (superpathway of glyoxylate cycle and fatty acid degradation). It is generally thought that the hydrolytic attack of TAG primarily occurs at the sn-1 or sn-3 positions but not the sn-2 position. Sn-2 monoacylglycerols are naturally racemized to sn-1 monoacylglycerols to be completely hydrolyzed by monoacylglycerol lipases (pg255 in). Despite the importance of the pathway for plants, there is still not much known about the plant enzymes and genes of the pathway, especially di- and mono-acylglycerol lipases. To date, only an Arabidopsis triacylglycerol lipase has been biochemically and genetically proven to play a role in the breakdown of seed storage TAG during seed germination.

Reaction steps:
1. a triacyl-sn-glycerol + H2O => a 1,2-diacyl-sn-glycerol + a fatty acid + H+ (EC 3.1.1.34, 3.1.1.3; TRIACYLGLYCEROL-LIPASE-RXN)
   enzyme: TGL1, encoded by SPIPO0G0149300, SPIPO12G0037700, SPIPO14G0024300, SPIPO14G0024400, SPIPO14G0029200, SPIPO0G0106600, SPIPO0G0133400, SPIPO0G0106700, SPIPO4G0078900, SPIPO0G0056100, SPIPO16G0045200, SPIPO16G0018700, SPIPO0G0141500, SPIPO0G0133600, SPIPO0G0189700, SPIPO0G0141400, SPIPO25G0006800, SPIPO4G0017700, SPIPO4G0038800, SPIPO2G0037200, SPIPO5G0049300, SPIPO4G0067900, SPIPO5G0059300, SPIPO5G0027700, SPIPO5G0059600, SPIPO5G0059800, SPIPO5G0047200, SPIPO5G0059100, SPIPO13G0027500, SPIPO2G0121100, SPIPO32G0012100, SPIPO32G0012500, SPIPO8G0027000, SPIPO19G0031600, SPIPO21G0023600, SPIPO21G0023700, SPIPO10G0048900, SPIPO3G0017400, SPIPO3G0059100, SPIPO3G0053300, SPIPO3G0058900, SPIPO1G0030600, SPIPO1G0073600, SPIPO3G0044300, SPIPO3G0053200, SPIPO1G0073700, SPIPO1G0073900, SPIPO11G0021400, SPIPO7G0046100, SPIPO7G0057100, SPIPO7G0023700, SPIPO9G0055500, SPIPO7G0054000, SPIPO11G0008900, SPIPO17G0026600, SPIPO15G0025300, SPIPO15G0012900, SPIPO26G0022000, SPIPO15G0033800
2. a 1,2-diacyl-sn-glycerol + H2O => a 2-acylglycerol + a fatty acid + H+ (EC 3.1.1.116, 3.1.1.79, 3.1.1.34; RXN-1602)
   no enzyme is linked to this step in the database
3. a 2-acylglycerol + H2O => glycerol + a fatty acid + H+ (EC 3.1.1.23, 3.1.1.79; RXN-7952)
   enzyme: 2-monoacylglycerol acylhydrolase, encoded by SPIPO12G0023100, SPIPO2G0018800, SPIPO26G0019000

Genes (62): SPIPO0G0149300, SPIPO12G0037700, SPIPO14G0024300, SPIPO14G0024400, SPIPO14G0029200, SPIPO0G0106600, SPIPO0G0133400, SPIPO0G0106700, SPIPO4G0078900, SPIPO0G0056100, SPIPO16G0045200, SPIPO16G0018700, SPIPO0G0141500, SPIPO0G0133600, SPIPO0G0189700, SPIPO0G0141400, SPIPO25G0006800, SPIPO4G0017700, SPIPO4G0038800, SPIPO2G0037200, SPIPO5G0049300, SPIPO4G0067900, SPIPO5G0059300, SPIPO5G0027700, SPIPO5G0059600, SPIPO5G0059800, SPIPO5G0047200, SPIPO5G0059100, SPIPO13G0027500, SPIPO2G0121100, SPIPO32G0012100, SPIPO32G0012500, SPIPO8G0027000, SPIPO19G0031600, SPIPO21G0023600, SPIPO21G0023700, SPIPO10G0048900, SPIPO3G0017400, SPIPO3G0059100, SPIPO3G0053300, SPIPO3G0058900, SPIPO1G0030600, SPIPO1G0073600, SPIPO3G0044300, SPIPO3G0053200, SPIPO1G0073700, SPIPO1G0073900, SPIPO11G0021400, SPIPO7G0046100, SPIPO7G0057100, SPIPO7G0023700, SPIPO9G0055500, SPIPO7G0054000, SPIPO11G0008900, SPIPO17G0026600, SPIPO15G0025300, SPIPO15G0012900, SPIPO26G0022000, SPIPO15G0033800, SPIPO12G0023100, SPIPO2G0018800, SPIPO26G0019000
